Organism: Chryseobacterium aquifrigidense. Proteins placed by automatic annotation (unreviewed entries).

Sub-pathway: 2-dehydro-3-deoxy-D-gluconate from pectin
Step 1 of 5: pectinesterase (EC 3.1.1.11). Genes: FB551_1395 (A0A543EJD4), FB551_1403 (A0A543EJJ4)
  [(1->4)-alpha-D-galacturonosyl methyl ester](n) + n H2O = [(1->4)-alpha-D-galacturonosyl](n) + n methanol + n H(+) [RHEA:22380]
Step 4 of 5: 5-dehydro-4-deoxy-D-glucuronate isomerase (EC 5.3.1.17). Genes: kduI (FB551_1392, A0A543EJE9)
  5-dehydro-4-deoxy-D-glucuronate = 3-deoxy-D-glycero-2,5-hexodiulosonate [RHEA:23896]

Pathway: pectin degradation (glycan metabolism) in Chryseobacterium aquifrigidense.
